# Phenylalanine, tyrosine and tryptophan biosynthesis - Rasiella rasia
KEGG pathway mgel00400
Organism: Rasiella rasia (Prokaryotes > Bacteria > Bacteroidota > Rasiella)
Projected from a reference pathway through KEGG orthologs, so not all of it need apply to this organism.
Only part of this genome's gene assignments is listed here.
Class: Metabolism > Amino acid metabolism

[Tryptophan biosynthesis, chorismate => tryptophan (module M00023, complete in this genome)]
(1) Chorismate => Anthranilate. Chorismate + Ammonia <=> Anthranilate + Pyruvate + H2O (R00985, EC 4.1.3.27). Catalysed by anthranilate synthase component I: G5B37_06015; anthranilate synthase component II: G5B37_06020. Alternatively: Chorismate + L-Glutamine <=> Anthranilate + Pyruvate + L-Glutamate (R00986, EC 4.1.3.27). Catalysed by anthranilate synthase component I: G5B37_06015; anthranilate synthase component II: G5B37_06020.
(2) Anthranilate <=> N-(5-Phospho-D-ribosyl)anthranilate. N-(5-Phospho-D-ribosyl)anthranilate + Diphosphate <=> Anthranilate + 5-Phospho-alpha-D-ribose 1-diphosphate (R01073, EC 2.4.2.18). Catalysed by anthranilate phosphoribosyltransferase: trpD (G5B37_06025).
(3) N-(5-Phospho-D-ribosyl)anthranilate <=> 1-(2-Carboxyphenylamino)-1-deoxy-D-ribulose 5-phosphate. Reaction R03509.
(4) 1-(2-Carboxyphenylamino)-1-deoxy-D-ribulose 5-phosphate <=> Indoleglycerol phosphate. 1-(2-Carboxyphenylamino)-1-deoxy-D-ribulose 5-phosphate <=> Indoleglycerol phosphate + CO2 + H2O (R03508, EC 4.1.1.48). Catalysed by indole-3-glycerol phosphate synthase: trpC (G5B37_06030).
(5) Indoleglycerol phosphate <=> L-Tryptophan. L-Serine + Indoleglycerol phosphate <=> L-Tryptophan + D-Glyceraldehyde 3-phosphate + H2O (R02722, EC 4.2.1.20). Catalysed by tryptophan synthase beta chain: trpB (G5B37_06040).

[Further reactions]
2-Dehydro-3-deoxy-D-arabino-heptonate 7-phosphate => 3-Dehydroquinate. 2-Dehydro-3-deoxy-D-arabino-heptonate 7-phosphate <=> 3-Dehydroquinate + Orthophosphate (R03083, EC 4.2.3.4). Catalysed by 3-dehydroquinate synthase: aroB (G5B37_01780).
3-Dehydroquinate <=> 3-Dehydroshikimate. 3-Dehydroquinate <=> 3-Dehydroshikimate + H2O (R03084, EC 4.2.1.10). Catalysed by 3-dehydroquinate dehydratase II: aroQ (G5B37_02900).
5-O-(1-Carboxyvinyl)-3-phosphoshikimate => Chorismate. 5-O-(1-Carboxyvinyl)-3-phosphoshikimate <=> Chorismate + Orthophosphate (R01714, EC 4.2.3.5). Catalysed by chorismate synthase: aroC (G5B37_01970).
Phenylpyruvate <=> L-Phenylalanine. L-Phenylalanine + 2-Oxoglutarate <=> Phenylpyruvate + L-Glutamate (R00694, EC 2.6.1.9). Catalysed by histidinol-phosphate aminotransferase: hisC (G5B37_02465).
3-(4-Hydroxyphenyl)pyruvate <=> L-Tyrosine. L-Tyrosine + 2-Oxoglutarate <=> 3-(4-Hydroxyphenyl)pyruvate + L-Glutamate (R00734, EC 2.6.1.9). Catalysed by histidinol-phosphate aminotransferase: hisC.
Indoleglycerol phosphate <=> Indole. Indoleglycerol phosphate <=> Indole + D-Glyceraldehyde 3-phosphate (R02340, EC 4.2.1.20). Catalysed by tryptophan synthase beta chain: trpB.
Indole => L-Tryptophan. L-Serine + Indole <=> L-Tryptophan + H2O (R00674, EC 4.2.1.20). Catalysed by tryptophan synthase beta chain: trpB.

[Modules complete in this genome]
Tryptophan biosynthesis, chorismate => tryptophan (M00023)
